DTTP biosynthesis in Corythaixoides concolor

Class: Pyrimidine metabolism. Proteins placed by automatic annotation (unreviewed entries).

Member: thymidylate synthase (EC 2.1.1.45). Genes: Tyms (CORCON_R04169, A0A7L0FS03)
  dUMP + (6R)-5,10-methylene-5,6,7,8-tetrahydrofolate = 7,8-dihydrofolate + dTMP [RHEA:12104]
